Solute transport > carrier-mediated transport > APC superfamily > APC family > amino acid transporter (LAT)
Zostera marina, MapMan bin assignment (PLAZA 5.0)

Identifier: 24.2.3.5.1
Parent bin: Solute transport > carrier-mediated transport > APC superfamily > APC family

Genes assigned to this bin (2):
- Zosma04g16640
- Zosma01g21740
